# Glutathione metabolism - Georgenia yuyongxinii
KEGG pathway gyu00480
Organism: Georgenia yuyongxinii (Prokaryotes > Bacteria > Actinomycetota > Georgenia)
Derived from the reference map by orthology, which does not show that the pathway is active here.
Class: Metabolism > Metabolism of other amino acids

Reactions
  L-Glutamate => gamma-L-Glutamyl-L-cysteine. ATP + L-Glutamate + L-Cysteine <=> ADP + Orthophosphate + gamma-L-Glutamyl-L-cysteine (R00894, EC 6.3.2.2). Catalysed by glutamate---cysteine ligase / carboxylate-amine ligase: FE374_15500, FE374_18520.
  Glutathione => Cys-Gly + L-Glutamate. Glutathione + H2O <=> Cys-Gly + L-Glutamate (R00494, EC 3.4.19.13). Catalysed by gamma-glutamyltranspeptidase / glutathione hydrolase: FE374_14735.
  Cys-Gly => Glycine + L-Cysteine. Cys-Gly + H2O <=> L-Cysteine + Glycine (R00899, EC 3.4.11.1, 3.4.11.2). Catalysed by leucyl aminopeptidase: FE374_04970, FE374_09650; aminopeptidase N: pepN (FE374_05700), pepN (FE374_08225).
  Glutathione + L-Amino acid => (5-L-Glutamyl)-L-amino acid + Cys-Gly. Glutathione + L-Amino acid <=> Cys-Gly + (5-L-Glutamyl)-L-amino acid (R01262, EC 2.3.2.2). Catalysed by gamma-glutamyltranspeptidase / glutathione hydrolase: FE374_14735.
  R-S-Glutathione => R-S-Cysteinylglycine + L-Glutamate. R-S-Glutathione + H2O <=> R-S-Cysteinylglycine + L-Glutamate (R03916, EC 2.3.2.2). Catalysed by gamma-glutamyltranspeptidase / glutathione hydrolase: FE374_14735.
  R-S-Cysteinylglycine => S-Substituted L-cysteine + Glycine. R-S-Cysteinylglycine + H2O <=> S-Substituted L-cysteine + Glycine (R04951, EC 3.4.11.1, 3.4.11.2). Catalysed by leucyl aminopeptidase: FE374_04970, FE374_09650; aminopeptidase N: pepN.
  NADP+ => NADPH. Isocitrate + NADP+ <=> 2-Oxoglutarate + CO2 + NADPH + H+ (R00267, EC 1.1.1.42). Catalysed by isocitrate dehydrogenase: FE374_15230.
  NADP+ => NADPH. 6-Phospho-D-gluconate + NADP+ <=> D-Ribulose 5-phosphate + CO2 + NADPH + H+ (R01528, EC 1.1.1.44). Catalysed by 6-phosphogluconate dehydrogenase: gnd (FE374_00015), gndA (FE374_17130).
  NADP+ => NADPH. beta-D-Glucose 6-phosphate + NADP+ <=> D-Glucono-1,5-lactone 6-phosphate + NADPH + H+ (R02736, EC 1.1.1.363, 1.1.1.49). Catalysed by glucose-6-phosphate 1-dehydrogenase: FE374_07745, FE374_10260, FE374_12880.
